Organism: Actinidia chinensis
Source: MapMan bin assignment (PLAZA 5.0)

Monomeric (12):
Actinidia10269, Actinidia13107, Actinidia35405, Actinidia19252, Actinidia21209, Actinidia02312, Actinidia31255, Actinidia28937, Actinidia18481, Actinidia29657, Actinidia23588, Actinidia05273

MapMan bin: Protein homeostasis > ubiquitin-proteasome system > ubiquitin-fold protein conjugation > ubiquitin conjugation (ubiquitylation) > ubiquitin-ligase E3 activities > HECT-type E3 ligase activities
Identifier: 19.2.2.1.4.1
Parent bin: Protein homeostasis > ubiquitin-proteasome system > ubiquitin-fold protein conjugation > ubiquitin conjugation (ubiquitylation) > ubiquitin-ligase E3 activities
Child terms with annotated genes: Protein homeostasis > ubiquitin-proteasome system > ubiquitin-fold protein conjugation > ubiquitin conjugation (ubiquitylation) > ubiquitin-ligase E3 activities > HECT-type E3 ligase activities > monomeric E3 ubiquitin ligase (HECT) (12)
